A KEGG organism pathway
Organism: Leminorella grimontii (Prokaryotes > Bacteria > Enterobacteria > Leminorella)
Derived from the reference map by orthology, which does not show that the pathway is active here.
Only part of this genome's gene assignments is listed here.

Genes:
  folA (V8L73_14070): dihydrofolate reductase [K00287; EC 1.5.1.3]
  metH (V8L73_02465): 5-methyltetrahydrofolate--homocysteine methyltransferase [K00548; EC 2.1.1.13]
  thyA (V8L73_03570): thymidylate synthase [K00560; EC 2.1.1.45]
  glyA (V8L73_04515): glycine hydroxymethyltransferase [K00600; EC 2.1.2.1]

Name of this pathway: Folate transport and metabolism - Leminorella grimontii
KEGG pathway lgb04981
Class: Organismal Systems > Digestive system
